Phosphatidylglycerol biosynthesis in Olpidium bornovanus

Class: Phospholipid metabolism. Proteins placed by automatic annotation (unreviewed entries).

Sub-pathway: phosphatidylglycerol from CDP-diacylglycerol
Step 1 of 2: CDP-diacylglycerol--glycerol-3-phosphate 1-phosphatidyltransferase (EC 2.7.8.5). Genes: BJ554DRAFT_2565 (A0A8H8A124)
  a CDP-1,2-diacyl-sn-glycerol + sn-glycerol 3-phosphate = a 1,2-diacyl-sn-glycero-3-phospho-(1'-sn-glycero-3'-phosphate) + CMP + H(+) [RHEA:12593]
